A KEGG organism pathway
Organism: Sitophilus oryzae (rice weevil) (Eukaryotes > Animals > Insects > Coleoptera)
Projected from a reference pathway through KEGG orthologs, so not all of it need apply to this organism.

Interactions and regulation (reference wiring, genes placed by orthology):
- 115878739 [VN] activates Egfr.
- Egfr activates 115882340 [SHC1] and dos.
- 115882340 [SHC1] activates Sos.
- Sos activates Ras85D.
- Ras85D activates 115887686 [BRAF].
- 115887686 [BRAF] binds 14-3-3zeta.
- 115887686 [BRAF] phosphorylates Dsor1.
- Dsor1 phosphorylates rl.
- rl inhibits cic, gro/115886066 [GRO] and 115874539 [ETV6_7] by phosphorylation.
- rl phosphorylates pnt.
- pnt induces expression of pros.
- gro/115886066 [GRO] represses expression of tll and 115890748 [HKB].
- cic represses expression of tll and 115890748 [HKB].
- 115874539 [ETV6_7] represses expression of pros and 115879254 [LZ].
- 115879254 [LZ] induces expression of pros.
- 115888256 [KEK1] inhibits Egfr.
- 115882744 [RASA1] inhibits Ras85D.
- 115879916 [KRN] activates Egfr.
- boss inhibits 115881382 [ROS1].
- 115881382 [ROS1] activates drk/115874986 [GRB2], dos and 115881513 [PTPN11].
- drk/115874986 [GRB2] activates dos and Sos.
- 115881513 [PTPN11] activates drk/115874986 [GRB2] and dos.
- sty inhibits drk/115874986 [GRB2].
- sty activates RasGAP1.
- RasGAP1 inhibits Ras85D.
- mts dephosphorylates ksr and 115887686 [BRAF].
- ksr binds 14-3-3zeta.
- 115883312 [CNKSR2]/115888511 [CNKSR2] activates 115887686 [BRAF].
- 115883312 [CNKSR2]/115888511 [CNKSR2] binds 115874367 [SAMD10_12].
- 115887474 [IPO7] activates rl.
- edl inhibits pnt and 115874539 [ETV6_7].
- 115875360 [XPO1] inhibits 115874539 [ETV6_7].
- 115876792 [SIAH1] group (115876792 [SIAH1], 115877459 [SIAH1], 115877618 [SIAH1], 115878576 [SIAH1], 115880635 [SIAH1], 115880719 [SIAH1], 115881050 [SIAH1], 115888598 [SIAH1], 115891313 [SIAH1], 115891340 [SIAH1]) binds ebi.
- 115876792 [SIAH1] group activates eff.
- eff inhibits Ttk by ubiquitination.
- Ttk represses expression of 115879254 [LZ].
- 115888055 [FRK] phosphorylates Dok.
- Dok activates Shark.
- Shark acts indirectly on msn.
- msn phosphorylates 115874532 [MAP3K9] and 115885735 [MAP3K7].
- msn binds Traf6.
- Traf6 binds 115885735 [MAP3K7].
- 115885735 [MAP3K7] phosphorylates 115877401 [MAP2K7]/115883425 [MAP2K7] and Mkk4.
- Mkk4 phosphorylates bsk.
- bsk phosphorylates Jra.
- bsk inhibits 115874539 [ETV6_7] by phosphorylation.
- 115874539 [ETV6_7] represses expression of chic and 115876765 [DUSP10].
- 115876765 [DUSP10] inhibits bsk by dephosphorylation.
- Jra binds kay.
- 115877401 [MAP2K7]/115883425 [MAP2K7] phosphorylates bsk.
- 115874532 [MAP3K9] phosphorylates 115877401 [MAP2K7]/115883425 [MAP2K7].
- 115890863 [SRC] phosphorylates Dok.
- Btk29A phosphorylates Dok.
- peb inhibits the complex of Jra + kay.
- The complex of Jra + kay induces expression of chic and 115876765 [DUSP10].
- raw inhibits the complex of Jra + kay.
- egr activates wgn.
- wgn activates Traf6.
- Mtl group (Mtl, Rac1, 115879626 [RAC1], 115886692 [RAC1]) activates msn and 115874532 [MAP3K9].
- Cka binds bsk, 115877401 [MAP2K7]/115883425 [MAP2K7], Jra and kay.
- CYLD activates Traf6.
- Tab2 binds Traf6 and 115885735 [MAP3K7].
- Mekk1 phosphorylates lic.
- lic phosphorylates p38b.
- p38b phosphorylates Mef2.
- p38b indirectly induces expression of bi.
- Mef2 induces expression of Sod2.
- Ask1 phosphorylates lic.
- 115885735 [MAP3K7] phosphorylates lic.
- 115874532 [MAP3K9] phosphorylates lic.
- tkv/115884728 [BMPR1B] acts indirectly on p38b.

Genes:
- tsl (115886916): torso-like protein isoform X1 [K12377]
- fs(1)M3 (115882382): uncharacterized protein LOC115882382 [K20227]
- fs(1)N (115886340): protein PF14_0175 isoform X1 [K20228]
- 115876648: protein giant-lens [K02104]
- 115878739: uncharacterized protein LOC115878739 isoform X1 [K16690]
- 115879916: uncharacterized protein LOC115879916 isoform X1 [K16691]
- Egfr (115880442): epidermal growth factor receptor isoform X1 [K04361; EC 2.7.10.1]
- 115888256: leucine-rich repeat-containing protein 4 [K20230]
- boss (115886704): protein bride of sevenless [K04623]
- 115881382: proto-oncogene tyrosine-protein kinase ROS-like isoform X1 [K05088; EC 2.7.10.1]
- 115882340: SHC-transforming protein 1 isoform X1 [K06279]
- 115874986: protein enhancer of sevenless 2B-like [K04364]
- drk (115885754): protein enhancer of sevenless 2B [K04364]
- dos (115886124): GRB2-associated-binding protein 1 isoform X1 [K20231]
- 115881513: tyrosine-protein phosphatase non-receptor type 11-like isoform X1 [K07293; EC 3.1.3.48]
- Sos (115883095): protein son of sevenless [K03099]
- sty (115890487): protein sprouty [K17383]
- Ras85D (115882689): ras-like protein 1 [K07827]
- 115882744: LOW QUALITY PROTEIN: ras GTPase-activating protein 1-like [K04352]
- RasGAP1 (115890528): GTPase-activating protein isoform X1 [K12380]
- 115887686: raf homolog serine/threonine-protein kinase Raf [K04365; EC 2.7.11.1]
- 14-3-3zeta (115876727): 14-3-3 protein zeta isoform X1 [K16197]
- mts (115884209): serine/threonine-protein phosphatase 2A catalytic subunit beta isoform [K04382; EC 3.1.3.16]
- 115883312: LOW QUALITY PROTEIN: uncharacterized protein LOC115883312 [K17536]
- 115888511: LOW QUALITY PROTEIN: CNK3/IPCEF1 fusion protein-like [K17536]
- 115874367: protein aveugle [K28209]
- ksr (115888368): kinase suppressor of Ras 2 [K18529; EC 2.7.11.1]
- Dsor1 (115882547): dual specificity mitogen-activated protein kinase kinase dSOR1 [K04368; EC 2.7.12.2]
- rl (115886563): mitogen-activated protein kinase 1 [K04371; EC 2.7.11.24]
- 115887474: importin-7 isoform X1 [K20223]
- cic (115887103): protein capicua homolog [K20225]
- tll (115880059): nuclear receptor subfamily 2 group E member 1 [K08545]
- gro (115883686): protein groucho isoform X1 [K04497]
- 115886066: transducin-like enhancer protein 4 isoform X1 [K04497]
- 115890748: zinc finger protein 420-like [K12379]
- pnt (115874794): protein C-ets-1 isoform X1 [K02678]
- 115874539: ets DNA-binding protein pokkuri isoform X1 [K03211]
- edl (115884900): transcription factor ETV7 [K20232]
- 115875360: exportin-1 [K14290]
- Ttk (115881458): protein tramtrack, beta isoform-like isoform X1 [K09237]
- 115876792: E3 ubiquitin-protein ligase Siah1-like [K04506; EC 2.3.2.27]
- 115877459: E3 ubiquitin-protein ligase SIAH1-like [K04506; EC 2.3.2.27]
- 115877618: putative E3 ubiquitin-protein ligase SINA-like 9 [K04506; EC 2.3.2.27]
- 115878576: uncharacterized protein LOC115878576 isoform X1 [K04506; EC 2.3.2.27]
- 115880635: uncharacterized protein LOC115880635 [K04506; EC 2.3.2.27]
- 115880719: E3 ubiquitin-protein ligase SIAH1-like [K04506; EC 2.3.2.27]
- 115881050: E3 ubiquitin-protein ligase sina-like [K04506; EC 2.3.2.27]
- 115888598: uncharacterized protein LOC115888598 [K04506; EC 2.3.2.27]
- 115891313: uncharacterized protein LOC115891313 [K04506; EC 2.3.2.27]
- 115891340: uncharacterized protein LOC115891340 isoform X1 [K04506; EC 2.3.2.27]
- ebi (115883384): F-box-like/WD repeat-containing protein TBL1XR1 [K04508]
- eff (115880045): ubiquitin-conjugating enzyme E2-17 kDa [K06689; EC 2.3.2.23]
- 115879254: runt-related transcription factor 3-like isoform X1 [K20214]
- pros (115889331): homeobox protein prospero isoform X1 [K20211]
- egr (115875047): uncharacterized protein LOC115875047 isoform X1 [K16678]
- wgn (115891461): tumor necrosis factor receptor superfamily member wengen [K16679]
- Dok (115878003): docking protein 2 [K20234]
- 115888055: tyrosine-protein kinase Src42A-like [K08892; EC 2.7.10.2]
- 115890863: tyrosine-protein kinase Src64B-like [K05704; EC 2.7.10.2]
- Btk29A (115891478): tyrosine-protein kinase Btk29A isoform X1 [K07364; EC 2.7.10.2]
- Shark (115876620): tyrosine-protein kinase Shark [K17512; EC 2.7.10.2]
- msn (115878668): serine/threonine-protein kinase mig-15 isoform X1 [K08840; EC 2.7.11.1]
- 115879626: ras-like GTP-binding protein RhoL isoform X1 [K04392]
- Mtl (115883657): ras-related C3 botulinum toxin substrate 1 [K04392]
- 115886692: ras-like GTP-binding protein RhoL [K04392]
- Rac1 (115889945): ras-related protein Rac1 [K04392]
- Traf6 (115874728): TNF receptor-associated factor 6 [K03175; EC 2.3.2.27]
- CYLD (115877056): ubiquitin carboxyl-terminal hydrolase CYLD [K08601; EC 3.4.19.12]
- Tab2 (115885781): uncharacterized protein LOC115885781 isoform X1 [K04404]
- 115874532: mitogen-activated protein kinase kinase kinase 11-like isoform X1 [K04417; EC 2.7.11.25]
- 115885735: mitogen-activated protein kinase kinase kinase 7-like [K04427; EC 2.7.11.25]
- 115877401: dual specificity mitogen-activated protein kinase kinase 7-like [K04431; EC 2.7.12.2]
- 115883425: LOW QUALITY PROTEIN: dual specificity mitogen-activated protein kinase kinase 7-like [K04431; EC 2.7.12.2]
- Mkk4 (115881802): dual specificity mitogen-activated protein kinase kinase 4 isoform X1 [K04430; EC 2.7.12.2]
- bsk (115881088): stress-activated protein kinase JNK isoform X1 [K04440; EC 2.7.11.24]
- Cka (115880494): striatin-3 [K17608]
- Jra (115878834): transcription factor jun-D [K04448]
- kay (115884972): transcription factor kayak isoform X1 [K09031]
- peb (115881178): uncharacterized protein LOC115881178 [K20210]
- raw (115888732): uncharacterized protein LOC115888732 isoform X1 [K20235]
- chic (115876460): profilin [K05759]
- 115876765: dual specificity protein phosphatase 10-like [K20216; EC 3.1.3.16, 3.1.3.48]
- 115884728: bone morphogenetic protein receptor type-1B-like [K13578; EC 2.7.11.30]
- tkv (115886483): bone morphogenetic protein receptor type-1B isoform X1 [K13578; EC 2.7.11.30]
- Mekk1 (115880052): mitogen-activated protein kinase kinase kinase 4 [K04428; EC 2.7.11.25]
- Ask1 (115885179): mitogen-activated protein kinase kinase kinase 15 [K04426; EC 2.7.11.25]
- lic (115884252): dual specificity mitogen-activated protein kinase kinase 6 [K04432; EC 2.7.12.2]
- p38b (115876777): mitogen-activated protein kinase p38b [K04441; EC 2.7.11.24]
- 115891745: dual oxidase [K13411; EC 1.6.3.1, 1.11.1.-]
- bi (115875664): optomotor-blind protein isoform X1 [K10176]
- Mef2 (115882326): myocyte-specific enhancer factor 2 isoform X1 [K09260]
- Sod2 (115878813): superoxide dismutase [Mn] 1, mitochondrial [K04564; EC 1.15.1.1]

The pathway described above: MAPK signaling pathway - fly - Sitophilus oryzae (rice weevil)
KEGG pathway soy04013
Class: Environmental Information Processing > Signal transduction

The mitogen-activated protein kinase (MAPK) signaling cascades that are highly conserved from yeast to mammals use protein phosphorylation to convey signals intracellularly, and play a crucial role in mitosis, apoptosis, motility and metabolism. In fruit fly, three major classes of MAPK pathways have been distinguished with little or no redundancy, including extracellular signal-regulated kinase (ERK) / Rolled, c-Jun N-terminal kinase (JNK) / Bsk, and p38 kinase. Signals from growth factors or mitogens are dominantly transduced by the ERK pathway, whereas the JNK and p38 pathways are activated mostly by environmental stresses. The MAPK signaling cascades are typically linked to regulation of gene expression, because transcription factors are often the targets of regulatory phosphorylation events.
